Pathway: Pantothenate and CoA biosynthesis - Chrysemys picta (western painted turtle)
KEGG pathway cpic00770
Organism: Chrysemys picta (western painted turtle) (Eukaryotes > Animals > Reptiles > Testudines)
The steps and any description are KEGG's general ones. This genome's genes are matched to them by orthology.
Class: Metabolism > Metabolism of cofactors and vitamins

Coenzyme A biosynthesis, pantothenate => CoA (module M00120, complete in this genome):
Step 1: Pantothenate => D-4'-Phosphopantothenate. ATP + Pantothenate <=> ADP + D-4'-Phosphopantothenate (R03018, EC 2.7.1.33). Catalysed by type II pantothenate kinase: PANK3 (101935653), PANK1 (101940196), PANK2 (101940631).
Step 2: D-4'-Phosphopantothenate => (R)-4'-Phosphopantothenoyl-L-cysteine. ATP + D-4'-Phosphopantothenate + L-Cysteine <=> AMP + Diphosphate + (R)-4'-Phosphopantothenoyl-L-cysteine (R04230, EC 6.3.2.51). Catalysed by phosphopantothenate---cysteine ligase (ATP): PPCS (101937310).
Step 3: (R)-4'-Phosphopantothenoyl-L-cysteine => Pantetheine 4'-phosphate. (R)-4'-Phosphopantothenoyl-L-cysteine <=> Pantetheine 4'-phosphate + CO2 (R03269, EC 4.1.1.36). Catalysed by phosphopantothenoylcysteine decarboxylase: PPCDC (101941813).
Step 4: Pantetheine 4'-phosphate <=> Dephospho-CoA. ATP + Pantetheine 4'-phosphate <=> Diphosphate + Dephospho-CoA (R03035, EC 2.7.7.3). Catalysed by phosphopantetheine adenylyltransferase / dephospho-CoA kinase: COASY (101934771).
Step 5: Dephospho-CoA => CoA. ATP + Dephospho-CoA <=> ADP + CoA (R00130, EC 2.7.1.24). Catalysed by phosphopantetheine adenylyltransferase / dephospho-CoA kinase: COASY.

Pyrimidine degradation, uracil => beta-alanine, thymine => 3-aminoisobutanoate (module M00046, complete in this genome):
Step 1: Uracil <=> 5,6-Dihydrouracil. 5,6-Dihydrouracil + NADP+ <=> Uracil + NADPH + H+ (R00978, EC 1.3.1.2). Catalysed by dihydropyrimidine dehydrogenase (NADP+): DPYD (101944618).
Step 2: 5,6-Dihydrouracil => 3-Ureidopropionate. 5,6-Dihydrouracil + H2O <=> 3-Ureidopropionate (R02269, EC 3.5.2.2). Catalysed by dihydropyrimidinase: DPYS (101943145).
Step 3: 3-Ureidopropionate => beta-Alanine. 3-Ureidopropionate + H2O <=> beta-Alanine + CO2 + Ammonia (R00905, EC 3.5.1.6). Catalysed by beta-ureidopropionase: UPB1 (101943174).
Step 4: New starting compound: Thymine => (R)-5,6-Dihydrothymine. (R)-5,6-Dihydrothymine + NADP+ <=> Thymine + NADPH + H+ (R01415, EC 1.3.1.2). Catalysed by dihydropyrimidine dehydrogenase (NADP+): DPYD.
Step 5: (R)-5,6-Dihydrothymine => (R)-3-Ureidoisobutyrate. (R)-5,6-Dihydrothymine + H2O <=> (R)-3-Ureidoisobutyrate (R03055, EC 3.5.2.2). Catalysed by dihydropyrimidinase: DPYS.
Step 6: (R)-3-Ureidoisobutyrate => (R)-3-Amino-2-methylpropanoate. (R)-3-Ureidoisobutyrate + H2O <=> (R)-3-Amino-2-methylpropanoate + CO2 + Ammonia (R04666, EC 3.5.1.6). Catalysed by beta-ureidopropionase: UPB1.

Further reactions:
* L-Valine <=> 3-Methyl-2-oxobutanoic acid. L-Valine + 2-Oxoglutarate <=> 3-Methyl-2-oxobutanoic acid + L-Glutamate (R01214, EC 2.6.1.42). Catalysed by branched-chain amino acid aminotransferase: BCAT1 (101931770).
* L-Aspartate => beta-Alanine. L-Aspartate <=> beta-Alanine + CO2 (R00489, EC 4.1.1.11). Catalysed by sulfinoalanine decarboxylase / aspartate 1-decarboxylase: GADL1 (101935779), CSAD (101946301).
* 3-Aminopropanal => beta-Alanine. 3-Aminopropanal + NAD+ + H2O <=> beta-Alanine + NADH + H+ (R00904, EC 1.2.1.3). Catalysed by aldehyde dehydrogenase (NAD+): ALDH3A2 (101940558), ALDH16A1 (101950187), ALDH2 (101952242).
* Pantetheine 4'-phosphate <=> Dephospho-CoA. Dephospho-CoA + H2O <=> Pantetheine 4'-phosphate + AMP (R03036, EC 3.6.1.9). Catalysed by ectonucleotide pyrophosphatase/phosphodiesterase family member 1/3: ENPP1 (101931046), ENPP3 (101953836).
* CoA + Apo-[acyl-carrier protein] => Acyl-carrier protein + Adenosine 3',5'-bisphosphate. CoA + Apo-[acyl-carrier protein] <=> Adenosine 3',5'-bisphosphate + Acyl-carrier protein (R01625, EC 2.7.8.-). Catalysed by 4'-phosphopantetheinyl transferase: AASDHPPT (101945819).
* Pantetheine => Pantetheine 4'-phosphate. ATP + Pantetheine <=> ADP + Pantetheine 4'-phosphate (R02971, EC 2.7.1.33). Catalysed by type II pantothenate kinase: PANK3, PANK1, PANK2.
* N-((R)-Pantothenoyl)-L-cysteine => (R)-4'-Phosphopantothenoyl-L-cysteine. ATP + N-((R)-Pantothenoyl)-L-cysteine <=> ADP + (R)-4'-Phosphopantothenoyl-L-cysteine (R04391, EC 2.7.1.33). Catalysed by type II pantothenate kinase: PANK3, PANK1, PANK2.

Modules complete in this genome:
* Pyrimidine degradation, uracil => beta-alanine, thymine => 3-aminoisobutanoate (M00046)
* Coenzyme A biosynthesis, pantothenate => CoA (M00120)
